NAD(+) biosynthesis in Sesamum indicum

Class: Cofactor biosynthesis. Proteins placed by automatic annotation (unreviewed entries).

Sub-pathway: NAD(+) from deamido-NAD(+) (L-Gln route)
Step 1 of 1: NAD(+) synthase (glutamine-hydrolyzing) (EC 6.3.5.1). Genes: LOC105156028 (A0A6I9SML0), LOC105156295 (A0A8M8ULF4)
  deamido-NAD(+) + L-glutamine + ATP + H2O = L-glutamate + AMP + diphosphate + NAD(+) + H(+) [RHEA:24384]

Sub-pathway: iminoaspartate from L-aspartate (oxidase route)
Step 1 of 1: L-aspartate oxidase (EC 1.4.3.16). Genes: LOC105177134 (A0A6I9UU81)
  L-aspartate + O2 = iminosuccinate + H2O2 [RHEA:25876]

Sub-pathway: nicotinate D-ribonucleotide from nicotinate
Step 1 of 1: nicotinate phosphoribosyltransferase (EC 6.3.4.21). Genes: LOC105176222 (A0A6I9UFT2), LOC105177610 (A0A6I9UG27)
  5-phospho-alpha-D-ribose 1-diphosphate + nicotinate + ATP + H2O = nicotinate beta-D-ribonucleotide + ADP + phosphate + diphosphate [RHEA:36163]

Sub-pathway: quinolinate from iminoaspartate
Step 1 of 1: quinolinate synthase (EC 2.5.1.72). Genes: LOC105157297 (A0A6I9SPC7)
  iminosuccinate + dihydroxyacetone phosphate = quinolinate + phosphate + 2 H2O + H(+) [RHEA:25888]

Sub-pathway: nicotinate D-ribonucleotide from quinolinate
Step 1 of 1: nicotinate-nucleotide diphosphorylase (carboxylating) (EC 2.4.2.19). Genes: LOC105160120 (A0A6I9SZ54)
  nicotinate beta-D-ribonucleotide + CO2 + diphosphate = quinolinate + 5-phospho-alpha-D-ribose 1-diphosphate + 2 H(+) [RHEA:12733]
